RNA polymerase in Edwardsiella ictaluri 93-146

Genome GCF_000022885.2 (Gammaproteobacteria); 8 of 16 orthologous groups present.

- RpoA, DNA-directed RNA polymerase, alpha subunit/40 kD subunit (COG0202): NT01EI_RS15655 (WP_005290354.1, 329 aa)
- RpoB, DNA-directed RNA polymerase, beta subunit/140 kD subunit (COG0085): NT01EI_RS00785 (WP_015869633.1, 1342 aa)
- RpoC, DNA-directed RNA polymerase, beta' subunit/160 kD subunit (COG0086): NT01EI_RS00790 (WP_015869634.1, 1406 aa)
- RpoD, DNA-directed RNA polymerase, sigma subunit (sigma70/sigma32) (COG0568): NT01EI_RS02340 (WP_015869958.1, 611 aa), NT01EI_RS14210 (WP_015872473.1, 328 aa), NT01EI_RS16255 (WP_015872868.1, 284 aa)
- RpoE, DNA-directed RNA polymerase specialized sigma subunit, sigma24 family (COG1595): NT01EI_RS13295 (WP_015872280.1, 191 aa)
- RpoN, DNA-directed RNA polymerase specialized sigma subunit, sigma54 homolog (COG1508): NT01EI_RS02565 (WP_015870001.1, 491 aa)
- RpoZ, DNA-directed RNA polymerase, subunit K/omega (COG1758): NT01EI_RS00135 (WP_015869517.1, 91 aa)
- FliA, DNA-directed RNA polymerase specialized sigma subunit (COG1191): NT01EI_RS10445 (WP_015871688.1, 240 aa)
Not found in this genome: RpoE (COG3343), RpoEps (COG5503), RpoF (COG1460), RPB5 (COG2012), RPB7 (COG1095), RPB9 (COG1594), RPB11 (COG1761), RPC10 (COG1996)
